Organism: Homo sapiens
Evidence: text mining, prediction, high-throughput screens or automatic expansion of pathway diagrams; not curated as such by hand

Text-mined or predicted regulation:
1. Transcription factors without a cited paper, each regulates transcription of [this gene product]: E2F4 [ARACNe-GTEx, PAZAR, DoRothEA confidence D]; ETS1, GATA2, MITF, TFAP2C [PAZAR, DoRothEA confidence D]; GATA3 [HOCOMOCO, PAZAR, DoRothEA confidence C]

Target: GAR1
Identifier: Q9NY12
Protein name: H/ACA ribonucleoprotein complex subunit 1